MapMan bin: Cell cycle organisation > mitosis and meiosis > metaphase to anaphase transition > Anaphase-Promoting Complex/Cyclosome (APC/C)-dependent ubiquitination > APC/C E3 ubiquitin protein ligase complex > platform subcomplex
Species: Prasinoderma coloniale
Database: MapMan bin assignment (PLAZA 5.0)
Identifier: 13.3.3.1.1.1
Parent bin: Cell cycle organisation > mitosis and meiosis > metaphase to anaphase transition > Anaphase-Promoting Complex/Cyclosome (APC/C)-dependent ubiquitination > APC/C E3 ubiquitin protein ligase complex
Child terms with annotated genes: Cell cycle organisation > mitosis and meiosis > metaphase to anaphase transition > Anaphase-Promoting Complex/Cyclosome (APC/C)-dependent ubiquitination > APC/C E3 ubiquitin protein ligase complex > platform subcomplex > component APC4 (1)

Cell cycle organisation > mitosis and meiosis > metaphase to anaphase transition > Anaphase-Promoting Complex/Cyclosome (APC/C)-dependent ubiquitination > APC/C E3 ubiquitin protein ligase complex > platform subcomplex > component APC4 (1):
PRCOL_00000091
